Phospholipid metabolism in Carboxydocella thermautotrophica DSM 16521

Class: Lipid metabolism. Proteins placed by automatic annotation (unreviewed entries).

Member: acyl phosphate:glycerol-3-phosphate acyltransferase (EC 2.3.1.275). Genes: plsY (SAMN02745885_02194, A0A1T4RNC6)
  an acyl phosphate + sn-glycerol 3-phosphate = a 1-acyl-sn-glycero-3-phosphate + phosphate [RHEA:34075]
Member: phosphate acyltransferase (EC 2.3.1.274). Genes: plsX (SAMN02745885_01035, A0A1T4NUP5)
  a fatty acyl-[ACP] + phosphate = an acyl phosphate + holo-[ACP] [RHEA:42292]
